EMBL GEMs Desulfosporosinus orientis DSM 765: Riboflavin metabolism
Organism: Desulfosporosinus orientis DSM 765
3 reactions and 2 genes.
The model file names no subsystems; reactions are grouped by the subsystem or pathway that their identifiers have in BiGG, VMH, KEGG or MetaCyc, so a group may be only a fragment of its pathway.

1. ACP1 FMN (ACP1_FMN), EC 3.1.3.2
   FMN + H2O → Phosphate + Riboflavin  (cytosol)
   Genes: WP_014185642.1

2. GTP cyclohydrolase II (GTPCII)
   GTP + 3 H2O → Formate + 2 H+ + Diphosphate + 2 5 Diamino 6 hydroxy 4 5 phosphoribosylamino pyrimidine  (cytosol)
   Genes: WP_014185591.1

3. Diaminohydroxyphosphoribosylaminopyrimidine deaminase (DHPPDA)
   H+ + H2O + 2 5 Diamino 6 hydroxy 4 5 phosphoribosylamino pyrimidine → 5-Amino-6-(5'-phosphoribosylamino)uracil + Ammonium  (cytosol)